A KEGG organism pathway
Organism: Shewanella chilikensis (Prokaryotes > Bacteria > other Gammaproteobacteria > Shewanella)
Derived from the reference map by orthology, which does not show that the pathway is active here.

Reactions
trans-3-Chloro-2-propene-1-ol => trans-3-Chloroallyl aldehyde. trans-3-Chloro-2-propene-1-ol + NAD+ <=> trans-3-Chloroallyl aldehyde + NADH + H+ (R05233, EC 1.1.1.1). Catalysed by S-(hydroxymethyl)glutathione dehydrogenase / alcohol dehydrogenase: GII14_09575; acetaldehyde dehydrogenase / alcohol dehydrogenase: adhE (GII14_11765); alcohol dehydrogenase: yiaY (GII14_15650).
cis-3-Chloro-2-propene-1-ol => cis-3-Chloroallyl aldehyde. cis-3-Chloro-2-propene-1-ol + NAD+ <=> cis-3-Chloroallyl aldehyde + NADH + H+ (R05234, EC 1.1.1.1). Catalysed by S-(hydroxymethyl)glutathione dehydrogenase / alcohol dehydrogenase: GII14_09575; acetaldehyde dehydrogenase / alcohol dehydrogenase: adhE; alcohol dehydrogenase: yiaY.

This pathway is Chloroalkane and chloroalkene degradation - Shewanella chilikensis.
KEGG pathway schk00625
Class: Metabolism > Xenobiotics biodegradation and metabolism
